Glycerophospholipid metabolism in Actinomadura montaniterrae

Class: Membrane lipid metabolism. Proteins placed by automatic annotation (unreviewed entries).

Member: glycerol-3-phosphate dehydrogenase [NAD(P)(+)] (EC 1.1.1.94); glycerol-3-phosphate dehydrogenase (NAD(+)) (EC 1.1.1.8). Genes: gpsA (F9B16_24855, A0A6L3VSF4)
  sn-glycerol 3-phosphate + NAD(+) = dihydroxyacetone phosphate + NADH + H(+) [RHEA:11092]
  sn-glycerol 3-phosphate + NADP(+) = dihydroxyacetone phosphate + NADPH + H(+) [RHEA:11096]
